Initiation of Nuclear Envelope (NE) Reformation

Organism: Saccharomyces cerevisiae
Source: Reactome R-SCE-2995383

Inferred computationally, by protein orthology, from the curated human pathway; names of forms and residue numbers follow that pathway's proteins.

Parent pathway: Nuclear Envelope (NE) Reassembly

References, PMID: 28841419, 18628300, 23498932

Steps:

Step 1: LBR binds KPNB1
Inputs: KAP95 [cytosol] + p-S71,S86-LBR (ERG24) [nuclear envelope]
Outputs: p-S71,S86-LBR:KPNB1 [nuclear envelope]
Where:
  p-S71,S86-LBR (ERG24): with O-phospho-L-serine at 71, O-phospho-L-serine at 86
  p-S71,S86-LBR:KPNB1 = complex of KAP95, p-S71,S86-LBR (ERG24)
References, PMID: 20576617, 21795390

Genes (2): ERG24, KAP95